acetaldehyde biosynthesis I

Organism: Oryza punctata
Source: OpunctataCyc enzyme list, placed on PMN pathways by enzyme name (computationally predicted pathway/genome database)

Identifier: PWY-6333
Synonyms: anoxic acetaldehyde biosynthesis; flooding related acetaldehyde biosynthesis
Pathway class: Acetaldehyde Biosynthesis
Linked pathways: pyruvate -> glycolysis I (from glucose 6-phosphate)
Evidence in the reference record: experimental
References: PMID 12857811

Summary (from the reference record of this pathway):
Acetaldehyde is one of the products that are released by plants into the atmosphere. This compound is reactive and of immense interest to atmospheric chemists, who are not able to account for large amounts of biogenic acetaldehyde [PMID 19538397]. This pathway describes the biosynthesis of acetaldehyde under flooding conditions. Under these conditions acetaldehyde is primarily emmited from the roots. One source of acetaldehyde is ethanol, which is produced under anoxic conditions. The ethanol is reduced to acetaldehyde by alcohol dehydrogenase enzymes. Another source for acetaldehyde is pyruvate. The roots use glycosis as the main source of ATP under flooding, resulting in pyruvate formation. The pyruvate is decarboxylated by the pyruvate decarboxylase (PDC) to form acetaldehyde. Pyruvic decarboxylase (PDC) is essential for the survival of plants under anaerobic conditions [PMID 8806407]. Sequence comparison of cis-regulating signals of acetaldehyde dehydrogenase (adh) from different species such as Nicotiana tabacum, Pisum sativum and Zea mays showed that a short stretch of the promoter region may be involved in the anaerobic regulation of plant adh genes [PMID 3309331].

Reactions in order:
1. ethanol + NAD+ <=> acetaldehyde + NADH + H+ (EC 1.1.1.1; ALCOHOL-DEHYDROG-RXN)
   enzyme: alcohol dehydrogenase, encoded by OPUNC10G02430, OPUNC02G23140, OPUNC11G06410, OPUNC11G06420, OPUNC11G06430, OPUNC11G06460, OPUNC11G06470, OPUNC11G06480, OPUNC02G34320, OPUNC03G06270, OPUNC07G21230

Genes (11): OPUNC10G02430, OPUNC02G23140, OPUNC11G06410, OPUNC11G06420, OPUNC11G06430, OPUNC11G06460, OPUNC11G06470, OPUNC11G06480, OPUNC02G34320, OPUNC03G06270, OPUNC07G21230
